FAD biosynthesis in Bifidobacterium felsineum

Class: Cofactor biosynthesis. Proteins placed by automatic annotation (unreviewed entries).

Sub-pathway: FAD from FMN
Step 1 of 1: FAD synthase (EC 2.7.7.2); riboflavin kinase (EC 2.7.1.26). Genes: CSQ86_02345 (A0A2M9HM62)
  FMN + ATP + H(+) = FAD + diphosphate [RHEA:17237]
  riboflavin + ATP = FMN + ADP + H(+) [RHEA:14357]
